Cell cycle organisation > mitosis and meiosis > metaphase to anaphase transition > Anaphase-Promoting Complex/Cyclosome (APC/C)-dependent ubiquitination > APC/C E3 ubiquitin protein ligase complex > arc lamp subcomplex > component APC3
Olea europaea, MapMan bin assignment (PLAZA 5.0)

Identifier: 13.3.3.1.1.2.1
Parent bin: Cell cycle organisation > mitosis and meiosis > metaphase to anaphase transition > Anaphase-Promoting Complex/Cyclosome (APC/C)-dependent ubiquitination > APC/C E3 ubiquitin protein ligase complex > arc lamp subcomplex

Genes assigned to this bin (2):
- Oeu041533.1
- Oeu053267.2
